Pathway: Cysteine and methionine metabolism - Thermocrinis ruber
KEGG pathway trd00270
Organism: Thermocrinis ruber (Prokaryotes > Bacteria > Aquificota > Thermocrinis)
The steps and any description are KEGG's general ones. This genome's genes are matched to them by orthology.
Class: Metabolism > Amino acid metabolism

Cysteine and methionine are sulfur-containing amino acids. Cysteine is synthesized from serine through different pathways in different organism groups. In bacteria and plants, cysteine is converted from serine (via acetylserine) by transfer of hydrogen sulfide. In animals, methionine-derived homocysteine is used as sulfur source and its condensation product with serine (cystathionine) is converted to cysteine. Cysteine is metabolized to pyruvate in multiple routes. Methionine is an essential amino acid, which animals cannot synthesize. In bacteria and plants, methionine is synthesized from aspartate. S-Adenosylmethionine (SAM), synthesized from methionine and ATP, is a methyl group donor in many important transfer reactions including DNA methylation for regulation of gene expression. SAM may also be used to regenerate methionine in the methionine salvage pathway.

Methionine biosynthesis, aspartate => homoserine => methionine (module M00017, partly present):
Step 1: L-Aspartate => 4-Phospho-L-aspartate. ATP + L-Aspartate <=> ADP + 4-Phospho-L-aspartate (R00480, EC 2.7.2.4). Catalysed by aspartate kinase: THERU_03235.
Step 2: 4-Phospho-L-aspartate => L-Aspartate 4-semialdehyde. L-Aspartate 4-semialdehyde + Orthophosphate + NADP+ <=> 4-Phospho-L-aspartate + NADPH + H+ (R02291, EC 1.2.1.11). Catalysed by aspartate-semialdehyde dehydrogenase: THERU_07895.
Step 3: L-Aspartate 4-semialdehyde <=> L-Homoserine. L-Homoserine + NAD+ <=> L-Aspartate 4-semialdehyde + NADH + H+ (R01773, EC 1.1.1.3). Catalysed by homoserine dehydrogenase: THERU_00515. Alternatively: L-Homoserine + NADP+ <=> L-Aspartate 4-semialdehyde + NADPH + H+ (R01775, EC 1.1.1.3). Catalysed by homoserine dehydrogenase: THERU_00515.
Step 4: L-Homoserine <=> O-Succinyl-L-homoserine. Reaction R01777. No gene is listed for this step.
Step 5: O-Succinyl-L-homoserine => L-Cystathionine. Reaction R03260. No gene is listed for this step.
Step 6: From the product of step 3: L-Homoserine => O-Phospho-L-homoserine. ATP + L-Homoserine <=> ADP + O-Phospho-L-homoserine (R01771, EC 2.7.1.39). Catalysed by homoserine kinase: THERU_02125.
Step 7: O-Phospho-L-homoserine => L-Cystathionine. Reaction R13363. No gene is listed for this step.
Step 8: L-Cystathionine => L-Homocysteine. Reaction R01286. No gene is listed for this step.
Step 9: L-Homocysteine => L-Methionine. 5-Methyltetrahydropteroyltri-L-glutamate + L-Homocysteine <=> Tetrahydropteroyltri-L-glutamate + L-Methionine (R04405, EC 2.1.1.14). Catalysed by 5-methyltetrahydropteroyltriglutamate--homocysteine methyltransferase: THERU_06830.

Methionine degradation (module M00035, partly present):
Step 1: L-Methionine => S-Adenosyl-L-methionine. Orthophosphate + Diphosphate + S-Adenosyl-L-methionine <=> ATP + L-Methionine + H2O (R00177, EC 2.5.1.6). Catalysed by S-adenosylmethionine synthetase: THERU_00525, THERU_04740.
Step 2: S-Adenosyl-L-methionine => S-Adenosyl-L-homocysteine. Reaction R04858. No gene is listed for this step.
Step 3: S-Adenosyl-L-homocysteine => L-Homocysteine. S-Adenosyl-L-homocysteine + H2O <=> Adenosine + L-Homocysteine (R00192, EC 3.13.2.1). Catalysed by adenosylhomocysteinase: THERU_03705.
Step 4: L-Serine + L-Homocysteine => L-Cystathionine. Reaction R01290. No gene is listed for this step.

Further reactions:
  S-Adenosyl-L-methionine => S-Adenosylmethioninamine. S-Adenosyl-L-methionine + H+ <=> S-Adenosylmethioninamine + CO2 (R00178, EC 4.1.1.50). Catalysed by S-adenosylmethionine decarboxylase: THERU_07470.
  S-Adenosylmethioninamine => 5'-Methylthioadenosine. S-Adenosylmethioninamine + Putrescine <=> 5'-Methylthioadenosine + Spermidine (R01920, EC 2.5.1.16). Catalysed by spermidine synthase: THERU_05400.
  5'-Methylthioadenosine => S-Methyl-5-thio-D-ribose 1-phosphate. 5'-Methylthioadenosine + Orthophosphate <=> Adenine + S-Methyl-5-thio-D-ribose 1-phosphate (R01402, EC 2.4.2.28). Catalysed by purine-nucleoside/S-methyl-5'-thioadenosine phosphorylase / adenosine deaminase: THERU_03820.
  S-Methyl-5-thio-D-ribose 1-phosphate <=> S-Methyl-5-thio-D-ribulose 1-phosphate (R04420, EC 5.3.1.23). Catalysed by methylthioribose-1-phosphate isomerase: mtnA (THERU_04090).
  5'-Methylthioadenosine => 5'-S-Methyl-5'-thioinosine. 5'-Methylthioadenosine + H2O <=> 5'-S-Methyl-5'-thioinosine + Ammonia (R09660, EC 3.5.4.31). Catalysed by 5-methylthioadenosine/S-adenosylhomocysteine deaminase: THERU_07210.
  5'-S-Methyl-5'-thioinosine => S-Methyl-5-thio-D-ribose 1-phosphate. 5'-S-Methyl-5'-thioinosine + Orthophosphate <=> Hypoxanthine + S-Methyl-5-thio-D-ribose 1-phosphate (R09668, EC 2.4.2.44). Catalysed by 5'-methylthioinosine phosphorylase: THERU_00785.
  S-Inosyl-L-homocysteine => S-Adenosyl-L-homocysteine. S-Adenosyl-L-homocysteine + H2O <=> S-Inosyl-L-homocysteine + Ammonia (R00193, EC 3.5.4.28). Catalysed by 5-methylthioadenosine/S-adenosylhomocysteine deaminase: THERU_07210.
  2-Oxobutanoate <=> (S)-2-Aminobutanoate. (S)-2-Aminobutanoate + 2-Oxoglutarate <=> 2-Oxobutanoate + L-Glutamate (R10991, EC 2.6.1.42). Catalysed by branched-chain amino acid aminotransferase: THERU_07815.
  3-Sulfino-L-alanine => 3-Sulfinylpyruvate. 3-Sulfino-L-alanine + 2-Oxoglutarate <=> 3-Sulfinylpyruvate + L-Glutamate (R02619, EC 2.6.1.1). Catalysed by aspartate aminotransferase: THERU_07750.
  L-Cysteine <=> Mercaptopyruvate. L-Cysteine + 2-Oxoglutarate <=> Mercaptopyruvate + Glutamate (R00896, EC 2.6.1.1). Catalysed by aspartate aminotransferase: THERU_07750.
  L-Cysteate <=> 3-Sulfopyruvate. L-Cysteate + 2-Oxoglutarate <=> 3-Sulfopyruvate + L-Glutamate (R02433, EC 2.6.1.1). Catalysed by aspartate aminotransferase: THERU_07750.
  3-Phosphonooxypyruvate <=> 3-Phospho-D-glycerate. 3-Phospho-D-glycerate + NAD+ <=> 3-Phosphonooxypyruvate + NADH + H+ (R01513, EC 1.1.1.95). Catalysed by D-3-phosphoglycerate dehydrogenase / 2-oxoglutarate reductase: THERU_01635.
  O-Acetyl-L-serine => S-Sulfo-L-cysteine. O-Acetyl-L-serine + Thiosulfate <=> S-Sulfo-L-cysteine + Acetate (R03132, EC 2.5.1.144). Catalysed by S-sulfo-L-cysteine synthase (O-acetyl-L-serine-dependent): THERU_02455.
  (2R)-3-Sulfolactate <=> 3-Sulfopyruvate. (2R)-3-Sulfolactate + NAD+ <=> 3-Sulfopyruvate + NADH + H+ (R07136, EC 1.1.1.37). Catalysed by malate dehydrogenase: THERU_05285.

Compounds on the reference map, across all species:
S-Adenosyl-L-methionine; S-Adenosyl-L-homocysteine; Pyruvate; L-Alanine; L-Aspartate; Glutathione; Sulfate; L-Serine; L-Methionine; Sulfite; L-Cysteine; 2-Oxobutanoate; L-Homocysteine; 5'-Methylthioadenosine; 3-Phospho-D-glycerate; L-Homoserine; Hydrogen sulfide; Methanethiol; L-Aspartate 4-semialdehyde; L-Cystine; L-Cysteate; 3-Sulfino-L-alanine; D-Cysteine; Mercaptopyruvate; O-Acetyl-L-serine; O-Phospho-L-serine; O-Acetyl-L-homoserine; O-Phospho-L-homoserine; O-Succinyl-L-homoserine; S-Adenosylmethioninamine; 4-Methylthio-2-oxobutanoic acid; 1-Aminocyclopropane-1-carboxylate; L-Homocystine; Thiocysteine; Dehydroalanine; L-Cystathionine; (S)-2-Aminobutanoate; L-Methionine S-oxide; 4-Phospho-L-aspartate; 5-Methylthio-D-ribose; N-Formylmethionine; 3-Phosphonooxypyruvate; S-Inosyl-L-homocysteine; S-Ribosyl-L-homocysteine; S-Methyl-5-thio-D-ribose 1-phosphate; S-Methyl-5-thio-D-ribulose 1-phosphate; Nicotianamine; Aminoacyl-L-methionine; S-Glutathionyl-L-cysteine; 3-Sulfinylpyruvate; 3-Sulfopyruvate; 3-Mercaptolactate; S-Sulfo-L-cysteine; Ethylene; 3-(Methylthio)propanoate; Sulfur dioxide; 1-Deoxy-D-xylulose 5-phosphate; HSO3-; (S)-3-Sulfolactate; (2R)-3-Sulfolactate; 1,2-Dihydroxy-5-(methylthio)pent-1-en-3-one; 2,3-Diketo-5-methylthiopentyl-1-phosphate; 2-Hydroxy-3-keto-5-methylthiopentenyl-1-phosphate; N-Acyl-L-homoserine lactone; 5'-S-Methyl-5'-thioinosine; gamma-L-Glutamyl-L-2-aminobutyrate; Ophthalmate; S-Methyl-1-thio-D-xylulose 5-phosphate

Related pathways:
  Glycolysis / Gluconeogenesis; Alanine, aspartate and glutamate metabolism; Glycine, serine and threonine metabolism; Valine, leucine and isoleucine biosynthesis; Glutathione metabolism; Pyruvate metabolism; Propanoate metabolism; Pantothenate and CoA biosynthesis; Terpenoid backbone biosynthesis; Sulfur metabolism
